One subsystem of EMBL GEMs Tardiphaga robiniae Vaf 07, a genome-scale metabolic model of Tardiphaga robiniae Vaf 07: 4 reactions and 9 genes.
The model file names no subsystems; reactions are grouped by the subsystem or pathway that their identifiers have in BiGG, VMH, KEGG or MetaCyc, so a group may be only a fragment of its pathway.

1. Methylglyoxal synthase, EC 4.2.3.3
   Dihydroxyacetone phosphate → Methylglyoxal + Phosphate  (cytosol)
   Genes: none (spontaneous)

2. Aldose reductase (methylglyoxal), EC 1.1.1.-
   H+ + Methylglyoxal + NADPH → Acetol + NADP+  (cytosol)
   Genes: WP_068730743.1 or WP_068731193.1 or WP_068733372.1 or WP_068735533.1 or WP_068737361.1

3. Lactoylglutathione lyase, EC 4.4.1.5
   Reduced glutathione + Methylglyoxal → (R)-S-Lactoylglutathione  (cytosol)
   Genes: WP_068733669.1 or WP_068736531.1

4. Hydroxyacylglutathione hydrolase, EC 3.1.2.6
   H2O + (R)-S-Lactoylglutathione → Reduced glutathione + H+ + D-Lactate  (cytosol)
   Genes: WP_068729747.1 or WP_068732891.1

Genes: WP_068730743.1, WP_068731193.1, WP_068733372.1, WP_068735533.1, WP_068737361.1, WP_068729747.1, WP_068732891.1, WP_068733669.1, WP_068736531.1

Subsystem: Methylglyoxal Metabolism